Target: Mrpl24
Organism: Rattus norvegicus (translated from human by orthology)
Identifier: Q66H47
Protein name: Large ribosomal subunit protein uL24m

Regulation collected from pathway and interaction resources:
A0A0G2JSI8 regulates transcription of Mrpl24 [HTRIdb; PMID 20610535]